One subsystem of Gut microbiome atlas model msp_0743, a genome-scale metabolic model of unclassified Bacteroidales (metagenomic species pangenome msp_0743): 7 reactions.
The model file names no subsystems; reactions are grouped by the subsystem or pathway that their identifiers have in BiGG, VMH, KEGG or MetaCyc, so a group may be only a fragment of its pathway.

1. Glycerol:NAD+ oxidoreductase, EC 1.1.1.1, 1.1.1.2, 1.1.1.21, 1.1.1.72
   NADH + H+ + D-Glyceraldehyde -> NAD + Glycerol  (cytosol)

2. Glycerol:NADP+ oxidoreductase, EC 1.1.1.1, 1.1.1.2, 1.1.1.21, 1.1.1.72
   NADPH + H+ + D-Glyceraldehyde -> NADP + Glycerol  (cytosol)

3. D-Glyceraldehyde:NAD+ oxidoreductase, EC 1.2.1.3
   H2O + NAD + D-Glyceraldehyde -> NADH + 2 H+ + Glycerate  (cytosol)

4. acyl-CoA:sn-glycerol-3-phosphate 1-O-acyltransferase, EC 2.3.1.15
   Glycerol-3-phosphate + Acyl-CoA -> CoA + 1-Acyl-sn-glycerol 3-phosphate  (cytosol)

5. 1-acylglycerol-3-phosphate O-acyltransferase, EC 2.3.1.51
   1-Acyl-sn-glycerol 3-phosphate + Acyl-CoA -> CoA + 1,2-diacyl-sn-glycerol 3-phosphate  (cytosol)

6. Phosphatidylglycerol:membrane-derived-oligosaccharide-D-glucose, EC 2.7.8.20
   Phosphatidylglycerol + Diglucosyl-diacylglycerol <-> 1,2-Diacyl-sn-glycerol + Glycerophosphoglycoglycerolipid  (cytosol)

7. ATP:1,2-diacylglycerol 3-phosphotransferase, EC 2.7.1.107
   ATP + 1,2-Diacyl-sn-glycerol -> ADP + 1,2-diacyl-sn-glycerol 3-phosphate  (cytosol)

Subsystem: Glycerolipid metabolism